Organism: Selaginella moellendorffii
Source: MapMan bin assignment (PLAZA 5.0)

Genes assigned to this bin (2):
- SMO356G0437
- SMO364G0214

MapMan bin: RNA processing > organelle machinery > RNA modification > C-to-U RNA editing > RNA editing factor (ORRM)
Identifier: 16.11.3.3.2
Parent bin: RNA processing > organelle machinery > RNA modification > C-to-U RNA editing
